Pyridoxal 5'-phosphate biosynthesis in Propionispira arboris

Class: Cofactor biosynthesis. Proteins placed by automatic annotation (unreviewed entries).

Member: pyridoxal 5'-phosphate synthase (glutamine hydrolyzing) (EC 4.3.3.6). Genes: pdxS (SAMN05660742_10496, A0A1H6WSQ7)
  aldehydo-D-ribose 5-phosphate + D-glyceraldehyde 3-phosphate + L-glutamine = pyridoxal 5'-phosphate + L-glutamate + phosphate + 3 H2O + H(+) [RHEA:31507]
Member: pyridoxal 5'-phosphate synthase (glutamine hydrolyzing) (EC 4.3.3.6); glutaminase (EC 3.5.1.2). Genes: pdxT (SAMN05660742_10497, A0A1H6X2V1)
  aldehydo-D-ribose 5-phosphate + D-glyceraldehyde 3-phosphate + L-glutamine = pyridoxal 5'-phosphate + L-glutamate + phosphate + 3 H2O + H(+) [RHEA:31507]
  L-glutamine + H2O = L-glutamate + NH4(+) [RHEA:15889]
